EMBL GEMs Lactobacillus bifermentans DSM 20003: Energy Metabolism
Organism: Lactobacillus bifermentans DSM 20003
3 reactions and 2 genes.
The model file names no subsystems; reactions are grouped by the subsystem or pathway that their identifiers have in BiGG, VMH, KEGG or MetaCyc, so a group may be only a fragment of its pathway.

1. Quinon:iron(III) oxidoreductase (FERIRDe)
   2 Fe3+ [extracellular space] + Ubiquinol [cytosol] → 2 Fe2+ [extracellular space] + 2 H+ [extracellular space] + Ubiquinone [cytosol]

2. NAD:FAD oxidoreductase (NADFADOR)
   FADH2 + 2 NAD+ + Ferredoxin (reduced form 4:2) ⇌ FAD + 2 NADH + Ferredoxin (oxidized form 4:2)  (cytosol)

3. NADH dehydrogenase (NADHDH)
   3 H+ [cytosol] + NADH [cytosol] + Ubiquinone [cytosol] → NAD+ [cytosol] + 2 H+ [extracellular space] + Ubiquinol [cytosol]
   Genes: WP_057905344.1 or WP_083483350.1

Genes: WP_057905344.1, WP_083483350.1